Protein processing in endoplasmic reticulum - Streptomyces tuirus
KEGG pathway stui04141
Organism: Streptomyces tuirus (Prokaryotes > Bacteria > Actinomycetota > Streptomyces)
Projected from a reference pathway through KEGG orthologs, so not all of it need apply to this organism.
Class: Genetic Information Processing > Folding, sorting and degradation

Genes:
GCM10017668_50780: molecular chaperone HtpG [K04079]
htpG (GCM10017668_63430): chaperone protein HtpG [K04079]
GCM10017668_25790: hypothetical protein [K13993]
hsp20 (GCM10017668_65210): molecular chaperone Hsp20 [K13993]
